Organism: Drosophila melanogaster
EC: 2.7.1.-; 2.7.1.137; 2.7.1.153; 2.7.1.154

## Reactions catalysed
1-phosphatidyl-1D-myo-inositol 4,5-biphosphate + Adenosine triphosphate => Phosphatidylinositol-3,4,5-trisphosphate + Adenosine diphosphate
Phosphatidylinositol-3,4,5-trisphosphate + Adenosine diphosphate => 1-phosphatidyl-1D-myo-inositol 4,5-biphosphate + Adenosine triphosphate

Enzyme or complex: Phosphatidylinositol-4,5-bisphosphate 3-kinase catalytic subunit alpha isoform (PI-3 kinase, Pi3K92E, UniProt P91634)